A KEGG organism pathway
Organism: Vibrio tubiashii (Prokaryotes > Bacteria > other Gammaproteobacteria > Vibrio)
Projected from a reference pathway through KEGG orthologs, so not all of it need apply to this organism.
Only part of this genome's gene assignments is listed here.

Reaction sequence 1:
1) D-Glucose 1-phosphate => dTDP-glucose. dTTP + D-Glucose 1-phosphate <=> Diphosphate + dTDP-glucose (R02328, EC 2.7.7.24). Catalysed by glucose-1-phosphate thymidylyltransferase: IX91_00655.
2) dTDP-glucose => dTDP-4-oxo-6-deoxy-D-glucose. dTDP-glucose <=> dTDP-4-oxo-6-deoxy-D-glucose + H2O (R06513, EC 4.2.1.46). Catalysed by dTDP-glucose 4,6-dehydratase: IX91_00650.
3) dTDP-4-oxo-6-deoxy-D-glucose <=> dTDP-4-dehydro-beta-L-rhamnose (R06514, EC 5.1.3.13). Catalysed by dTDP-4-dehydrorhamnose 3,5-epimerase: IX91_00665.
4) dTDP-4-dehydro-beta-L-rhamnose => dTDP-L-rhamnose. dTDP-L-rhamnose + NADP+ <=> dTDP-4-dehydro-beta-L-rhamnose + NADPH + H+ (R02777, EC 1.1.1.133). Catalysed by dTDP-4-dehydrorhamnose reductase: IX91_00660.

Further reactions:
* dTDP-6-deoxy-beta-L-talose <=> dTDP-L-rhamnose (R10279, EC 5.1.3.25). Catalysed by dTDP-L-rhamnose 4-epimerase: IX91_00740.

Name of this pathway: Polyketide sugar unit biosynthesis - Vibrio tubiashii
KEGG pathway vtu00523
Class: Metabolism > Metabolism of terpenoids and polyketides

Modules complete in this genome:
* dTDP-L-Rha biosynthesis, Glc-1P => dTDP-L-Rha (M00793)
